Histidine metabolism - Richelia sinica
KEGG pathway rsin00340
Organism: Richelia sinica (Prokaryotes > Bacteria > Cyanobacteriota > Richelia)
The steps and any description are KEGG's general ones. This genome's genes are matched to them by orthology.
Only part of this genome's gene assignments is listed here.
Class: Metabolism > Amino acid metabolism

## Histidine biosynthesis, PRPP => histidine (module M00026, partly present)
1. 5-Phospho-alpha-D-ribose 1-diphosphate <=> 1-(5-Phospho-D-ribosyl)-ATP. 1-(5-Phospho-D-ribosyl)-ATP + Diphosphate <=> ATP + 5-Phospho-alpha-D-ribose 1-diphosphate (R01071, EC 2.4.2.17). Catalysed by ATP phosphoribosyltransferase: B6N60_03643.
2. 1-(5-Phospho-D-ribosyl)-ATP => Phosphoribosyl-AMP. 1-(5-Phospho-D-ribosyl)-ATP + H2O <=> Phosphoribosyl-AMP + Diphosphate (R04035, EC 3.6.1.31). Catalysed by phosphoribosyl-AMP cyclohydrolase / phosphoribosyl-ATP pyrophosphohydrolase: B6N60_00277.
3. Phosphoribosyl-AMP => 5-(5-Phospho-D-ribosylaminoformimino)-1-(5-phosphoribosyl)-imidazole-4-carboxamide. Phosphoribosyl-AMP + H2O <=> 5-(5-Phospho-D-ribosylaminoformimino)-1-(5-phosphoribosyl)-imidazole-4-carboxamide (R04037, EC 3.5.4.19). Catalysed by phosphoribosyl-AMP cyclohydrolase / phosphoribosyl-ATP pyrophosphohydrolase: B6N60_00277.
4. 5-(5-Phospho-D-ribosylaminoformimino)-1-(5-phosphoribosyl)-imidazole-4-carboxamide <=> N-(5'-Phospho-D-1'-ribulosylformimino)-5-amino-1-(5''-phospho-D-ribosyl)-4-imidazolecarboxamide (R04640, EC 5.3.1.16). Catalysed by phosphoribosylformimino-5-aminoimidazole carboxamide ribotide isomerase: B6N60_03143.
5. N-(5'-Phospho-D-1'-ribulosylformimino)-5-amino-1-(5''-phospho-D-ribosyl)-4-imidazolecarboxamide => D-erythro-1-(Imidazol-4-yl)glycerol 3-phosphate. N-(5'-Phospho-D-1'-ribulosylformimino)-5-amino-1-(5''-phospho-D-ribosyl)-4-imidazolecarboxamide + L-Glutamine <=> D-erythro-1-(Imidazol-4-yl)glycerol 3-phosphate + 1-(5'-Phosphoribosyl)-5-amino-4-imidazolecarboxamide + L-Glutamate (R04558, EC 4.3.2.10). Catalysed by imidazole glycerol-phosphate synthase subunit HisF: B6N60_00880; imidazole glycerol-phosphate synthase subunit HisH: B6N60_00843.
6. D-erythro-1-(Imidazol-4-yl)glycerol 3-phosphate => 3-(Imidazol-4-yl)-2-oxopropyl phosphate. D-erythro-1-(Imidazol-4-yl)glycerol 3-phosphate <=> 3-(Imidazol-4-yl)-2-oxopropyl phosphate + H2O (R03457, EC 4.2.1.19). Catalysed by imidazoleglycerol-phosphate dehydratase: B6N60_05045.
7. 3-(Imidazol-4-yl)-2-oxopropyl phosphate <=> L-Histidinol phosphate. L-Histidinol phosphate + 2-Oxoglutarate <=> 3-(Imidazol-4-yl)-2-oxopropyl phosphate + L-Glutamate (R03243, EC 2.6.1.9). Catalysed by histidinol-phosphate aminotransferase: B6N60_00801, B6N60_03069.
8. L-Histidinol phosphate => L-Histidinol. Reaction R03013.
9. L-Histidinol => L-Histidinal. L-Histidinol + NAD+ <=> L-Histidinal + NADH + H+ (R03012, EC 1.1.1.23). Catalysed by histidinol dehydrogenase: B6N60_03170.
10. L-Histidinal => L-Histidine. L-Histidinal + H2O + NAD+ <=> L-Histidine + NADH + H+ (R01163, EC 1.1.1.23). Catalysed by histidinol dehydrogenase: B6N60_03170.

## Further reactions
- L-Histidine => Hercynine. L-Histidine + 3 S-Adenosyl-L-methionine + H+ <=> Hercynine + 3 S-Adenosyl-L-homocysteine (R01169, EC 2.1.1.44). Catalysed by L-histidine Nalpha-methyltransferase: B6N60_02309.
- Imidazole-4-acetaldehyde => Imidazole-4-acetate. Imidazole-4-acetaldehyde + NAD+ + H2O <=> Imidazole-4-acetate + NADH + H+ (R04065, EC 1.2.1.3). Catalysed by aldehyde dehydrogenase (NAD+): B6N60_05262.
- N-Formyl-L-aspartate => L-Aspartate. N-Formyl-L-aspartate + H2O <=> Formate + L-Aspartate (R00526, EC 3.5.1.15). Catalysed by aspartoacylase: B6N60_02278.
